A KEGG organism pathway
Organism: Mesoplasma chauliocola (Prokaryotes > Bacteria > Mycoplasmatota > Mesoplasma)
Projected from a reference pathway through KEGG orthologs, so not all of it need apply to this organism.
Only part of this genome's gene assignments is listed here.

## Reactions
* D-Glucose 1-phosphate <=> D-Glucose 6-phosphate (R08639, EC 5.4.2.2). Catalysed by phosphoglucomutase: CK556_00675.
* D-Glucose => D-Glucose 6-phosphate. ATP + D-Glucose <=> ADP + D-Glucose 6-phosphate (R00299, EC 2.7.1.2). Catalysed by glucokinase: CK556_01890.
* D-Glucose 6-phosphate <=> D-Fructose 6-phosphate (R00771, EC 5.3.1.9). Catalysed by glucose-6-phosphate isomerase: CK556_01405.
* alpha,alpha'-Trehalose 6-phosphate => D-Glucose + D-Glucose 6-phosphate. H2O + alpha,alpha'-Trehalose 6-phosphate <=> D-Glucose + D-Glucose 6-phosphate (R00837, EC 3.2.1.93). Catalysed by trehalose-6-phosphate hydrolase: CK556_01900.
* alpha,alpha-Trehalose => alpha,alpha'-Trehalose 6-phosphate. alpha,alpha-Trehalose + Protein N(pi)-phospho-L-histidine <=> alpha,alpha'-Trehalose 6-phosphate + Protein histidine (R02780, EC 2.7.1.201). Catalysed by sugar PTS system EIIA component: CK556_01045, CK556_03505; trehalose PTS system EIIBC or EIIBCA component: CK556_00205, CK556_01905, CK556_03000.
* 6-Phospho-beta-D-glucosyl-(1,4)-D-glucose => D-Glucose 6-phosphate + D-Glucose. 6-Phospho-beta-D-glucosyl-(1,4)-D-glucose + H2O <=> D-Glucose + D-Glucose 6-phosphate (R00839, EC 3.2.1.86). Catalysed by 6-phospho-beta-glucosidase: CK556_00075, CK556_00085, CK556_00095, CK556_00210, CK556_00225, CK556_00250, CK556_01585, CK556_03475.
* Maltose => Maltose 6'-phosphate. Protein N(pi)-phospho-L-histidine + Maltose <=> Protein histidine + Maltose 6'-phosphate (R04111, EC 2.7.1.208). Catalysed by sugar PTS system EIIA component: CK556_01045, CK556_03505.
* Sucrose => D-Glucose + D-Fructose. Sucrose + H2O <=> D-Fructose + D-Glucose (R00801, EC 3.2.1.26). Catalysed by beta-fructofuranosidase: CK556_02925, CK556_02995.
* D-Fructose => D-Fructose 6-phosphate. ATP + D-Fructose <=> ADP + D-Fructose 6-phosphate (R00760, EC 2.7.1.4). Catalysed by fructokinase: CK556_02920.
* Sucrose => Sucrose 6-phosphate. Sucrose + Protein N(pi)-phospho-L-histidine <=> Sucrose 6-phosphate + Protein histidine (R00811, EC 2.7.1.211). Catalysed by sucrose PTS system EIIBCA or EIIBC component: CK556_01590, CK556_02930, CK556_02940.
* Sucrose 6-phosphate => D-Fructose + D-Glucose 6-phosphate. Sucrose 6-phosphate + H2O <=> D-Fructose + D-Glucose 6-phosphate (R03921, EC 3.2.1.26). Catalysed by beta-fructofuranosidase: CK556_02925, CK556_02995.

The pathway described above: Starch and sucrose metabolism - Mesoplasma chauliocola
KEGG pathway mchc00500
Class: Metabolism > Carbohydrate metabolism
